Pathway: Naphthalene degradation - Methylobacterium fujisawaense
KEGG pathway mfuj00626
Organism: Methylobacterium fujisawaense (Prokaryotes > Bacteria > Alphaproteobacteria > Methylobacterium)
Projected from a reference pathway through KEGG orthologs, so not all of it need apply to this organism.
Only part of this genome's gene assignments is listed here.
Class: Metabolism > Xenobiotics biodegradation and metabolism

Reactions
- 1-Hydroxymethylnaphthalene => 1-Naphthaldehyde. 1-Hydroxymethylnaphthalene + NAD+ <=> 1-Naphthaldehyde + NADH + H+ (R06917, EC 1.1.1.1). Catalysed by alcohol dehydrogenase, propanol-preferring: ABC766_19120.
- (2-Naphthyl)methanol => 2-Naphthaldehyde. (2-Naphthyl)methanol + NAD+ <=> 2-Naphthaldehyde + NADH + H+ (R06927, EC 1.1.1.1). Catalysed by alcohol dehydrogenase, propanol-preferring: ABC766_19120.
